3',5'-cyclic AMP degradation in Mesocricetus auratus

Class: Purine metabolism. Proteins placed by automatic annotation (unreviewed entries).

Sub-pathway: AMP from 3',5'-cyclic AMP
Step 1 of 1: 3',5'-cyclic-AMP phosphodiesterase (EC 3.1.4.53). Genes: Pde4d (A0A1U7Q3F4), Pde8b (A0A1U7QGN2), Pde4b (A0A1U7QHA3), Pde4a (A0A1U7QT59)
  3',5'-cyclic AMP + H2O = AMP + H(+) [RHEA:25277]

Not placed at a step:
Other members. Genes: Pde8b (A0A3Q0CDI9), Pde8a (A0A3Q0D3P3)
